Path2Models BMID000000140961: Isoquinoline alkaloid biosynthesis
Organism: Burkholderia multivorans (strain ATCC 17616 / 249)
2 reactions and 5 genes.
The model assigns no subsystems; reactions are grouped by the KEGG pathway of their KEGG reaction, so a group may be only a fragment of its pathway. Arrows are two-way because the pipeline did not curate directions.

- 2-oxoglutarate + L-tyrosine zwitterion ⇌ 3-(4-hydroxyphenyl)pyruvate + L-glutamate in the intracellular. L-tyrosine:2-oxoglutarate aminotransferase (EC 2.6.1.1, 2.6.1.5, 2.6.1.57, 2.6.1.9), encoded by Bmul_0329 or Bmul_0510 or Bmul_1066 or Bmul_4268 or MetaCyc_GIYO_4235_MONOMER.
- H(+) + H2O + dioxygen + L-tyrosine zwitterion ⇌ H(+) + NH4(+) + 3-(4-hydroxyphenyl)pyruvate + hydrogen peroxide in the intracellular. L-Tyrosine:oxygen oxidoreductase (deaminating) (EC 1.4.3.2), encoded by Bmul_0329 or Bmul_0510 or Bmul_1066 or Bmul_4268.